Reactions with no subsystem in Aspergillus novoparasiticus (part 2 of 2)
Subsystem of Aspergillus_novoparasiticus_CBS_126849_GCA_009176405.1-O--206.01691262514115 (zoey-rw/soil_microbe_GEMs), a genome-scale metabolic model of Aspergillus novoparasiticus. It holds 305 reactions and 97 genes.

reaction | equation | compartment | EC | gene rule | PMID
UF01777_m: N-Acetylputrescine acetylhydrolase (3.5.1.62) | N-acetylputrescinium(1+) + water ⇌ acetate + putrescine | mitochondrion | - | - | -
UF01503_m: acetyl-CoA:oxalate CoA-transferase (2.8.3.19) | acetyl-CoA(4-) + oxalate(2-) ⇌ acetate + oxalyl-CoA(5-) | mitochondrion | - | - | -
UF01506_m: butanoyl-CoA:acetate CoA-transferase (2.8.3.8) | acetyl-CoA(4-) + butyrate ⇌ acetate + butyryl-CoA(4-) | mitochondrion | - | - | -
UF01508_m: acetoacetyl-CoA:acetate CoA-transferase (2.8.3.8) | acetoacetate + acetyl-CoA(4-) ⇌ acetoacetyl-CoA(4-) + acetate | mitochondrion | - | - | -
UF01511_m: Butanoyl-CoA:acetoacetate CoA-transferase (2.8.3.9) | acetoacetate + butyryl-CoA(4-) ⇌ acetoacetyl-CoA(4-) + butyrate | mitochondrion | - | - | -
UF01509_m: acetate CoA-transferase (2.8.3.8) | acetate + octanoyl-CoA(4-) ⇌ acetyl-CoA(4-) + octanoate | mitochondrion | - | - | -
UF00988_m: acetyl-CoA:L-serine O-acetyltransferase (2.3.1.30) | acetyl-CoA(4-) + L-serine zwitterion → O-acetyl-L-serine zwitterion + coenzyme A(4-) | mitochondrion | - | - | -
UF01163_m: O3-acetyl-L-serine:hydrogen-sulfide 2-amino-2-carboxyethyltransferase O3-acetyl-L-serine acetate-lyase (adding hydrogen sulfide) (2.5.1.47|2.5.1.65) | O-acetyl-L-serine zwitterion + hydrogen sulfide → acetate + L-cysteine zwitterion + H+ | mitochondrion | - | KAB8214295.1 or KAB8219184.1 | -
UF01510_m: acetate CoA-transferase (2.8.3.8) | acetate + dodecanoyl-CoA ⇌ acetyl-CoA(4-) + dodecanoate | mitochondrion | - | - | -
UF01073_m: acetyl-CoA:glyoxylate C-acetyltransferase (thioester-hydrolysing. carboxymethyl-forming);L-Malate glyoxylate-lyase (CoA-acetylating) (2.3.3.9) | acetyl-CoA(4-) + glyoxylate + water → coenzyme A(4-) + H+ + (S)-malate | mitochondrion | - | KAB8215056.1 | -
UF01219_m: Glycine:2-oxoglutarate aminotransferase (2.6.1.4) | L-glutamate + glyoxylate ⇌ 2-oxoglutarate + glycine zwitterion | mitochondrion | - | - | -
UF01218_m: L-2-aminoadipate:2-oxoglutarate aminotransferase (2.6.1.39) | 2-oxoadipate(2-) + L-glutamate ⇌ L-2-aminoadipate(1-) + 2-oxoglutarate | mitochondrion | - | KAB8216027.1 or KAB8213752.1 | -
UF01235_m: 3-Hydroxy-L-kynurenine:2-oxoglutarate aminotransferase (2.6.1.7) (?) | 2-oxoadipate(2-) + 3-hydroxy-L-kynurenine ⇌ 4-(2-amino-3-hydroxyphenyl)-2,4-dioxobutanoate + L-2-aminoadipate(1-) | mitochondrion | - | KAB8216511.1 | -
UF01236_m: 3-Hydroxy-L-kynurenine:2-oxoglutarate aminotransferase (2.6.1.7) | 2-oxoglutarate + 3-hydroxy-L-kynurenine ⇌ 4-(2-amino-3-hydroxyphenyl)-2,4-dioxobutanoate + L-glutamate | mitochondrion | - | KAB8216511.1 | -
UF01240_m: L-Methionine:glyoxylate aminotransferase (2.6.1.73) | glyoxylate + L-methionine zwitterion ⇌ 4-methylthio-2-oxobutanoate + glycine zwitterion | mitochondrion | - | - | -
UF00766_m: 5-methyltetrahydrofolate:NADP+ oxidoreductase (1.5.1.20) | H+ + (6R)-5,10-methylenetetrahydrofolate(2-) + NADPH(4-) → 5-methyltetrahydrofolate(2-) + NADP(3-) | mitochondrion | - | KAB8219676.1 | -
UF02147_m: L-homocysteine hydrogen-sulfide-lyase (deaminating 2-oxobutanoate-forming) (4.4.1.2) | water + L-homocysteine zwitterion → 2-oxobutanoate + hydrogen sulfide + ammonium | mitochondrion | - | - | -
UF01927_C: Fructose-6-phosphate aldolase (4.1.2.13) | beta-D-fructofuranose 6-phosphate(2-) ⇌ dihydroxyacetone + D-glyceraldehyde 3-phosphate(2-) | cytosol | 4.1.2.- | - | -
UF01939_C: D-threonine acetaldehyde-lyase (glycine-forming) (4.1.2.42) | D-threonine → acetaldehyde + glycine zwitterion | cytosol | 4.1.2.42 | - | -
UF01215_C: Glycine:oxaloacetate aminotransferase (2.6.1.35) | glycine zwitterion + oxaloacetate(2-) ⇌ L-aspartate + glyoxylate | cytosol | 2.6.1.35 | - | -
UF01238_C: L-Aspartate:phenylpyruvate aminotransferase (2.6.1.70) | L-aspartate + keto-phenylpyruvate ⇌ oxaloacetate(2-) + L-phenylalanine zwitterion | cytosol | 2.6.1.70 | - | -
UF00307_C: For malate/oxaloacetate (1.1.99.40) | 2-oxoglutarate + (S)-malate ⇌ (R)-2-hydroxyglutarate + oxaloacetate(2-) | cytosol | 1.1.99.40 | KAB8225503.1 | -
UF00242_C: (R)-2-hydroxyglutarate:NAD+ 2-oxidireductase (1.1.1.399) | (R)-2-hydroxyglutarate + NAD(1-) ⇌ 2-oxoglutarate + H+ + NADH(2-) | cytosol | 1.1.1.399 | KAB8214375.1 | -
UF00309_C: (R)-2-hydroxyglutarate:pyruvate oxidoreductase [(R)-lactate-forming] (1.1.99.40) | 2-oxoglutarate + (R)-lactate ⇌ (R)-2-hydroxyglutarate + pyruvate | cytosol | 1.1.99.40 | KAB8225503.1 | -
UF01209_c: L-Alanine:2-oxoglutarate aminotransferase (2.6.1.2) | L-glutamate + pyruvate → 2-oxoglutarate + L-alanine zwitterion | cytosol | - | KAB8224173.1 | -
UF01231_c: L-Leucine:2-oxoglutarate aminotransferase (2.6.1.6|2.6.1.42|2.6.1.67) | 4-methyl-2-oxopentanoate + L-glutamate ⇌ 2-oxoglutarate + L-leucine zwitterion | cytosol | - | KAB8222203.1 or KAB8215867.1 or KAB8222833.1 | -
UF00004_C: alcohol dehydrogenase (1.1.1.-) | butanal + H+ + NADH(2-) ⇌ butan-1-ol + NAD(1-) | cytosol | 1.1.1.- | - | -
UF00023_C: 1-Octanol:NAD+ oxidoreductase (1.1.1.1|1.1.1.73) | octanal + H+ + NADH(2-) ⇌ octan-1-ol + NAD(1-) | cytosol | 1.1.1.1, 1.1.1.73 | KAB8221630.1 | -
UF00057_C: L-iditol:NAD+ 2-oxidoreductase (1.1.1.14) | L-iditol + NAD(1-) ⇌ H+ + NADH(2-) + L-sorbopyranose | cytosol | 1.1.1.14 | KAB8224795.1 or KAB8226077.1 or KAB8225945.1 | -
UF00005_C: alcohol dehydrogenase (1.1.1.-) | 4-hydroxybenzaldehyde + NADH(2-) + H+ → 4-hydroxybenzyl alcohol + NAD(1-) | cytosol | 1.1.1.- | - | -
UF00543_C: (1.2.3.-) | 4-hydroxybenzyl alcohol + dioxygen → 4-hydroxybenzaldehyde + hydrogen peroxide | cytosol | 1.2.3.- | - | -
UF00079_C: Alditol:NAD+ 1-oxidoreductase (1.1.1.21) | NAD(1-) + L-threitol ⇌ L-erythrulose + H+ + NADH(2-) | cytosol | 1.1.1.21 | - | -
UF00013_C: (S)-mandelate:NAD+ 2-oxidoreductase (1.1.1.379) | H+ + NADH(2-) + phenylglyoxylate → (S)-mandelate + NAD(1-) | cytosol | 1.1.1.-, 1.1.1.379 | - | -
UF00094_C: aldehyde dehydrogenase (1.1.1.256) | 3-methylthiopropanal + water + NAD(1-) ⇌ 2 H+ + 3-(methylthio)propionate + NADH(2-) | cytosol | 1.1.1.256 | - | -
UF00080_C: erythrose reductase (1.1.1.21) | D-erythrose + H+ + NADH(2-) → erythritol + NAD(1-) | cytosol | 1.1.1.21 | - | -
UF00096_C: aldehyde dehydrogenase (1.1.1.265) | 2-Methylbutanal + water + NAD(1-) ⇌ 2-methylbutyrate + 2 H+ + NADH(2-) | cytosol | 1.1.1.265 | - | -
UF00097_C: aldehyde dehydrogenase (1.1.1.265) | 3-methylbutanal + water + NAD(1-) ⇌ 3-methylbutanoate + 2 H+ + NADH(2-) | cytosol | 1.1.1.265 | - | -
UF00100_C: (1.1.1.265) | isoamylol + NAD(1-) ⇌ 2-Methylbutanal + H+ + NADH(2-) | cytosol | 1.1.1.265 | - | -
UF00247_C: D-threitol:NAD+ oxidoreductase (1.1.1.403) | NAD(1-) + D-threitol ⇌ D-erythrulose + H+ + NADH(2-) | cytosol | 1.1.1.403 | - | -
UF02168_C: D-Erythrose isomerase (5.3.1.34) | D-erythrulose ⇌ D-erythrose | cytosol | 5.3.1.34 | - | -
UF00126_c: 3-Hydroxy-2-methylpropanoate:NAD+ oxidoreductase (1.1.1.31|1.1.1.35) | H+ + (S)-methylmalonate semialdehyde + NADH(2-) → (S)-3-hydroxyisobutyrate + NAD(1-) | cytosol | - | KAB8226435.1 or KAB8223319.1 | -
UF00537_C: octanal:NAD+ oxidoreductase (1.2.1.87|1.2.1.10) | octanal + NAD(1-) + coenzyme A(4-) → octanoyl-CoA(4-) + NADH(2-) + H+ | cytosol | 1.2.1.87, 1.2.1.10 | - | -
UF00767_c: dihydrofolate:NAD+ oxidoreductase (1.5.1.3) | dihydrofolate(2-) + NAD(1-) ⇌ folate(2-) + H+ + NADH(2-) | cytosol | - | KAB8217901.1 | -
UF01509_C: acetate CoA-transferase (2.8.3.8) | acetate + octanoyl-CoA(4-) ⇌ acetyl-CoA(4-) + octanoate | cytosol | 2.8.3.8 | - | -
UF01041_C: (2.3.1.57) | acetyl-CoA(4-) + spermidine(3+) ⇌ N(1)-acetylspermidinium(2+) + coenzyme A(4-) + H+ | cytosol | 2.3.1.57 | - | -
UF01773_C: acetylspermidine deacetylase (3.5.1.48) | N(1)-acetylspermidinium(2+) + water → acetate + spermidine(3+) | cytosol | 3.5.1.48 | - | -
UF01497_C: acetyl-CoA transferase (2.8.3.-) | acetate + myristoyl-CoA(4-) ⇌ acetyl-CoA(4-) + tetradecanoate | cytosol | 2.8.3.- | - | -
UF01044_C: Acetyl-CoA:carnitine O-acetyltransferase (2.3.1.7) | acetyl-CoA(4-) + L-carnitine ⇌ O-acetyl-L-carnitine + coenzyme A(4-) | cytosol | 2.3.1.7 | KAB8218568.1 | -
UF02328_C: long-chain-fatty-acid:CoA ligase (AMP-forming) (6.2.1.3) | ATP(4-) + coenzyme A(4-) + (9Z)-oleate → AMP(2-) + (9Z)-oleoyl-CoA + diphosphate(3-) + H+ | cytosol | 6.2.1.3 | KAB8222247.1 or KAB8214292.1 | -
UF02397_C: artificial | 0.5665 (9Z)-palmitoleoyl-CoA + 0.2503 (9Z)-oleoyl-CoA + 0.1533 palmitoyl-CoA(4-) + 0.0184 stearoyl-CoA(4-) + 0.0115 myristoyl-CoA(4-) → acyl-CoA | cytosol | - | - | -
UF00984_c: sterol O-acyltransferase (2.3.1.26) | acyl-CoA + lanosterol + 2 H+ → coenzyme A(4-) + lanosterol ester | cytosol | - | KAB8216571.1 | -
UF02342_C: long-chain-fatty-acid---CoA ligase (6.2.1.3) | ATP(4-) + coenzyme A(4-) + H+ + stearate → AMP(2-) + diphosphate(3-) + stearoyl-CoA(4-) | cytosol | 6.2.1.3 | KAB8222247.1 or KAB8214292.1 | -
UF01290_C: AMP:thymidine 5'-phosphotransferase (2.7.1.114) | AMP(2-) + thymidine ⇌ adenosine + dTMP(2-) | cytosol | 2.7.1.114 | - | -
UF01115_C: purine-nucleoside phosphorylase (2.4.2.1) | adenosine + hydrogenphosphate ⇌ adenine + alpha-D-ribose 1-phosphate(2-) | cytosol | 2.4.2.1 | KAB8213897.1 | -
UF01434_C: nucleoside-phosphate kinase (2.7.4.4) | AMP(2-) + dUTP(4-) → ADP(3-) + dUDP(3-) | cytosol | 2.7.4.4 | - | -
UF01297_C: 2.7.1.143 | guanosine + diphosphate(3-) ⇌ GMP(2-) + H+ + hydrogenphosphate | cytosol | 2.7.1.143 | - | -
UF01396_C: diphosphate:L-serine O-phosphotransferase (2.7.1.80) | diphosphate(3-) + L-serine zwitterion ⇌ H+ + hydrogenphosphate + O-phosphonato-L-serine | cytosol | 2.7.1.80 | - | -
UF02876_C: (2.3.1.7) | L-carnitine + propionyl-CoA(4-) ⇌ coenzyme A(4-) + O-propanoylcarnitine | cytosol | 2.3.1.7 | KAB8218568.1 | -
UF01047_C: Acetyl-CoA:alcohol O-acetyltransferase (2.3.1.84) | acetyl-CoA(4-) + ethanol → ethyl acetate + coenzyme A(4-) | cytosol | 2.3.1.84 | - | -
UF01507_C: acetate CoA-transferase (2.8.3.8) | acetate + palmitoyl-CoA(4-) ⇌ acetyl-CoA(4-) + palmitate | cytosol | 2.8.3.8 | - | -
UF01510_C: acetate CoA-transferase (2.8.3.8) | acetate + dodecanoyl-CoA ⇌ acetyl-CoA(4-) + dodecanoate | cytosol | 2.8.3.8 | - | -
UF02898_C: 16'-hydroxytorulene  conversion | 1'-hydroxytorulene + NAD(1-) → NADH(2-) + torularhodinaldehyde | cytosol | - | - | -
UF02899_C: torularhodinaldehyde conversion | water + NAD(1-) + torularhodinaldehyde → H+ + NADH(2-) + torularhodin | cytosol | - | - | -
UF01246_C: 4-aminobutanoate:glyoxylate aminotransferase (2.6.1.96) | 4-aminobutanoate + glyoxylate + H+ ⇌ glycine zwitterion + succinicate semialdehyde(1-) | cytosol | 2.6.1.96 | - | -
UF02134_C: threo-3-hydroxy-D-aspartate ammonia-lyase (oxaloacetate-forming) (4.3.1.27) | (3R)-3-hydroxy-D-aspartate(1-) → ammonium + oxaloacetate(2-) | cytosol | 4.3.1.27 | - | -
UF02405_C: artificial | 4.9208 Chitin monomer → chitin 1 g | cytosol | - | - | -
UF02406_C: artificial | 0.954 dATP(4-) + 0.636 dCTP(4-) + 0.636 dGTP(4-) + 0.954 dTTP(4-) + water + 3.179 H+ → DNA 1 g + 3.179 diphosphate(3-) | cytosol | - | - | -
UF02407_C: artificial | 6.1736 (1->3)-beta-D-glucan → (1->3)-beta-D-glucan 1 g | cytosol | - | - | -
UF02408_C: artificial | 5.5507 Glycogen C6H10O5 → glycogen 1 g | cytosol | - | - | -
UF02413_C: artificial | 1.1252 Ala-tRNA(Ala) + 0.3941 Arg-tRNA(Arg) + 0.2494 Asn-tRNA(Asn) + 0.7296 Asp-tRNA(Asp) + 0.0162 Cys-tRNA(Cys) + 0.2585 Gln-tRNA(Gln) + 0.7402 Glu-tRNA(Glu) + 0.7122 Gly-tRNA(Gly) + 18.0785 GTP(4-) + 19.0785 water + 0.1626 His-tRNA(His) + 0.4726 Ile-tRNA(Ile) + 0.7269 Leu-tRNA(Leu) + 0.7019 Lys-tRNA(Lys) + 0.1243 Met-tRNA(Met) + 0.3284 Phe-tRNA(Phe) + 0.4039 Pro-tRNA(Pro) + 0.4547 Ser-tRNA(Ser) + 0.4694 Thr-tRNA(Thr) + 0.0697 Trp-tRNA(Trp) + 0.2502 Tyr-tRNA(Tyr) + 0.649 Val-tRNA(Val) → 18.0785 GDP(3-) + 26.7439 H+ + 18.0785 hydrogenphosphate + protein + 1.1252 TRNA(Ala) + 0.3941 TRNA(Arg) + 0.2494 TRNA(Asn) + 0.7296 TRNA(Asp) + 0.0162 TRNA(Cys) + 0.2585 TRNA(Gln) + 0.7402 tRNA(Glu) + 0.7122 TRNA(Gly) + 0.1626 TRNA(His) + 0.4726 TRNA(Ile) + 0.7269 TRNA(Leu) + 0.7019 TRNA(Lys) + 0.1243 TRNA(Met) + 0.3284 TRNA(Phe) + 0.4039 TRNA(Pro) + 0.4547 TRNA(Ser) + 0.4694 TRNA(Thr) + 0.0697 TRNA(Trp) + 0.2502 TRNA(Tyr) + 0.649 TRNA(Val) | cytosol | - | - | -
UF02414_C: artificial | 0.716 ATP(4-) + 0.697 CTP(4-) + 0.718 GTP(4-) + water + 3.064 H+ + 0.934 UTP(4-) → 3.064 diphosphate(3-) + RNA 1 g | cytosol | - | - | -
UF02418_R: artificial | 2.52112 ergosterol → ergosterol 1 g | endoplasmic reticulum | - | - | -
UF02415_R: artificial | 0.96 ergosterol 1 g + 0.04 zymosterol → sterol | endoplasmic reticulum | - | - | -
UF02419_R: artificial | 2.59985 zymosterol → zymosterol | endoplasmic reticulum | - | - | -
UF02420_C: artificial | 2.9211 alpha,alpha-trehalose → Trehalose 1 g | cytosol | - | - | -
UF02456_C: Phosphatidate 1 g (monounsaturated) transport | 2 H+ + phosphatidate → 0.6582 phosphatidate 1 g (monounsaturated) | cytosol | - | - | -
UF02459_TCM: Phosphocholine 1 g (monounsaturated) transport | 1,2-diacyl-sn-glycero-3-phosphocholine → 0.7454 Phosphocholine 1 g (monounsaturated) | cytosol | - | - | -
UF02460_TCM: phosphatidylethanolamine zwitterion transport | phosphatidylethanolamine zwitterion → 0.7033 phosphatidylethanolamine 1 g (monounsaturated) | cytosol | - | - | -
UF02468_TCM: 3-sn-phosphatidyl-L-serine(1-) transport | H+ + 3-sn-phosphatidyl-L-serine(1-) → 0.7463 phosphoserine 1 g (monounsaturated) | cytosol | - | - | -
UF02471_TCM: 1-phosphatidyl-1D-myo-inositol 1 gram (monounsaturated) | H+ + 1-phosphatidyl-1D-myo-inositol(1-) → 0.8214 1-phosphatidyl-1D-myo-inositol 1 gram (monounsaturated) | cytosol | - | - | -
UF02877_C: NoEC | gentiobiose + water → 2 alpha-D-glucose | cytosol | - | - | -
UF00062_m: (R)-Pantoate:NADP+ 2-oxidoreductase (1.1.1.169) | 2-dehydropantoate + H+ + NADPH(4-) → (R)-pantoate + NADP(3-) | mitochondrion | - | KAB8221265.1 | -
UF00292_m: long-chain alcohol oxidase (1.1.3.20) | dodecan-1-ol + dioxygen → dodecanal + hydrogen peroxide | mitochondrion | - | - | -
UF00615_c: protoporphyrinogen-IX:oxygen oxidoreductase (1.3.3.4) | 3 dioxygen + protoporphyrinogen(2-) → protoporphyrin(2-) + 3 hydrogen peroxide | cytosol | - | KAB8215903.1 | -
UF02154_c: protoheme ferro-lyase (protoporphyrin-forming) (4.99.1.1) | iron(2+) + protoporphyrin(2-) → 2 H+ + ferroheme b | cytosol | - | KAB8224052.1 | -
UF02146_c: Cytochrome c apocytochrome-c-lyase (4.4.1.17) | ferroheme b ⇌ ferrocytochrome c | cytosol | - | KAB8213855.1 or KAB8214583.1 | -
UF00311_c: ferrocytochrome-c:hydrogen-peroxide oxidoreductase (1.11.1.5) | 2 ferrocytochrome c + hydrogen peroxide → 2 ferricytochrome c + 2 water | cytosol | - | KAB8215724.1 | -
UF01129_m: cytidine:orthophosphate D-ribosyltransferase (2.4.2.2) | cytidine + hydrogenphosphate ⇌ cytosine + alpha-D-ribose 1-phosphate(2-) | mitochondrion | - | - | -
UF01118_m: Nicotinate D-ribonucleoside:orthophosphate ribosyltransferase (2.4.2.1) | nicotinate + H+ + alpha-D-ribose 1-phosphate(2-) ⇌ D-ribosylnicotinate + hydrogenphosphate | mitochondrion | - | KAB8213897.1 | -
UF01744_m: nicotinate D-ribonucleoside ribohydrolase (3.2.2.3) | water + D-ribosylnicotinate ⇌ H+ + nicotinate + D-ribose | mitochondrion | - | KAB8213918.1 | -
UF01132_x: uridine:phosphate D-ribosyltransferase (2.4.2.3) | hydrogenphosphate + uridine ⇌ alpha-D-ribose 1-phosphate(2-) + uracil | peroxisome | - | - | -
UF01118_x: Nicotinate D-ribonucleoside:orthophosphate ribosyltransferase (2.4.2.1) | nicotinate + H+ + alpha-D-ribose 1-phosphate(2-) ⇌ D-ribosylnicotinate + hydrogenphosphate | peroxisome | - | KAB8213897.1 | -
UF01744_x: nicotinate D-ribonucleoside ribohydrolase (3.2.2.3) | water + D-ribosylnicotinate ⇌ H+ + nicotinate + D-ribose | peroxisome | - | KAB8213918.1 | -
UF02227_x: D-Ribose 1.5-phosphomutase (5.4.2.2|5.4.2.7) | alpha-D-ribose 1-phosphate(2-) ⇌ aldehydo-D-ribose 5-phosphate(2-) | peroxisome | - | KAB8220855.1 or KAB8221379.1 | -
UF00863_x: sedoheptulose-7-phosphate:D-glyceraldehyde-3-phosphate glycolaldehyde transferase (2.2.1.1) | aldehydo-D-ribose 5-phosphate(2-) + D-xylulose 5-phosphate ⇌ sedoheptulose 7-phosphate(2-) + D-glyceraldehyde 3-phosphate(2-) | peroxisome | - | KAB8223668.1 | -
UF00864_x: D-Fructose 6-phosphate:D-glyceraldehyde-3-phosphate glycolaldehyde transferase (2.2.1.1) | D-erythrose 4-phosphate(2-) + D-xylulose 5-phosphate ⇌ beta-D-fructofuranose 6-phosphate(2-) + D-glyceraldehyde 3-phosphate(2-) | peroxisome | - | KAB8223668.1 | -
UF00865_x: sedoheptulose-7-phosphate:D-glyceraldehyde-3-phosphate glyceronetransferase (2.2.1.2) | D-glyceraldehyde 3-phosphate(2-) + sedoheptulose 7-phosphate(2-) ⇌ D-erythrose 4-phosphate(2-) + beta-D-fructofuranose 6-phosphate(2-) | peroxisome | - | KAB8218364.1 or KAB8218293.1 | -
UF02171_x: D-mannose-6-phosphate aldose-ketose-isomerase (5.3.1.8) | beta-D-fructofuranose 6-phosphate(2-) ⇌ alpha-D-mannose 6-phosphate(2-) | peroxisome | - | KAB8223646.1 | -
UF02164_x: D-glyceraldehyde-3-phosphate aldose-ketose-isomerase (5.3.1.1) | glycerone phosphate ⇌ D-glyceraldehyde 3-phosphate(2-) | peroxisome | - | KAB8216288.1 | -
UF02170_x: D-ribose-5-phosphate aldose-ketose-isomerase (5.3.1.6) | D-ribulose 5-phosphate ⇌ aldehydo-D-ribose 5-phosphate(2-) | peroxisome | - | KAB8226200.1 | -
UF01235_r: 3-Hydroxy-L-kynurenine:2-oxoglutarate aminotransferase (2.6.1.7) (?) | 2-oxoadipate(2-) + 3-hydroxy-L-kynurenine ⇌ 4-(2-amino-3-hydroxyphenyl)-2,4-dioxobutanoate + L-2-aminoadipate(1-) | endoplasmic reticulum | - | KAB8216511.1 | -
UF01236_r: 3-Hydroxy-L-kynurenine:2-oxoglutarate aminotransferase (2.6.1.7) | 2-oxoglutarate + 3-hydroxy-L-kynurenine ⇌ 4-(2-amino-3-hydroxyphenyl)-2,4-dioxobutanoate + L-glutamate | endoplasmic reticulum | - | KAB8216511.1 | -
UF01196_r: L-Aspartate:2-oxoglutarate aminotransferase (2.6.1.1) | L-glutamate + oxaloacetate(2-) ⇌ 2-oxoglutarate + L-aspartate | endoplasmic reticulum | - | KAB8216947.1 or KAB8223571.1 or KAB8214455.1 or KAB8215215.1 | -
UF00242_r: (R)-2-hydroxyglutarate:NAD+ 2-oxidireductase (1.1.1.399) | (R)-2-hydroxyglutarate + NAD(1-) ⇌ 2-oxoglutarate + H+ + NADH(2-) | endoplasmic reticulum | - | KAB8214375.1 | -
UF00307_r: (1.1.99.40) | 2-oxoglutarate + (S)-malate ⇌ (R)-2-hydroxyglutarate + oxaloacetate(2-) | endoplasmic reticulum | - | KAB8225503.1 | -
UF00231_r: (S)-malate:NAD+ oxidoreductase (1.1.1.37|1.1.1.299) | (S)-malate + NAD(1-) ⇌ oxaloacetate(2-) + H+ + NADH(2-) | endoplasmic reticulum | - | KAB8225008.1 or KAB8213889.1 | -
UF00103_r: (S)-Lactate:NAD+ oxidoreductase (1.1.1.27) | (S)-lactate + NAD(1-) ⇌ pyruvate + H+ + NADH(2-) | endoplasmic reticulum | - | - | -
UF00106_r: (R)-Lactate:NAD+ oxidoreductase (1.1.1.28) | H+ + NADH(2-) + pyruvate → (R)-lactate + NAD(1-) | endoplasmic reticulum | - | KAB8223362.1 | -
UF02156_r: lactate racemase (5.1.2.1) | (S)-lactate ⇌ (R)-lactate | endoplasmic reticulum | - | - | -
UF01201_r: putrescine:pyruvate aminotransferase (2.6.1.113) | putrescine + pyruvate ⇌ 4-ammoniobutanal + L-alanine zwitterion | endoplasmic reticulum | - | - | -
UF01228_r: L-tyrosine:pyruvate aminotransferase (2.6.1.58) | 3-(4-hydroxyphenyl)pyruvate + L-alanine zwitterion ⇌ pyruvate + L-tyrosine zwitterion | endoplasmic reticulum | - | - | -
UF01202_r: L-alanine:oxaloacetate aminotransferase (2.6.1.12) | L-aspartate + pyruvate → L-alanine zwitterion + oxaloacetate(2-) | endoplasmic reticulum | - | - | -
UF01229_r: L-phenylalanine:pyruvate aminotransferase (2.6.1.58) | L-phenylalanine zwitterion + pyruvate ⇌ L-alanine zwitterion + keto-phenylpyruvate | endoplasmic reticulum | - | - | -
UF01239_r: L-Lysine:pyruvate aminotransferase (2.6.1.71) | L-lysinium + pyruvate ⇌ L-2-aminoadipate 6-semialdehyde + L-alanine zwitterion | endoplasmic reticulum | - | - | -
UF01216_r: L-Lysine:2-oxoglutarate 6-aminotransferase (2.6.1.36) | 2-oxoglutarate + L-lysinium ⇌ L-2-aminoadipate 6-semialdehyde + L-glutamate | endoplasmic reticulum | - | - | -
UF01199_r: L-tyrosine:2-oxoglutarate aminotransferase (2.6.1.1|2.6.1.5|2.6.1.9|2.6.1.57) | 3-(4-hydroxyphenyl)pyruvate + L-glutamate ⇌ 2-oxoglutarate + L-tyrosine zwitterion | endoplasmic reticulum | - | KAB8216947.1 or KAB8223571.1 or KAB8214455.1 or KAB8215215.1 | -
UF01213_r: putrescine:2-oxoglutarate aminotransferase (2.6.1.29) | 2-oxoglutarate + putrescine → 4-ammoniobutanal + L-glutamate | endoplasmic reticulum | - | - | -
UF01219_r: Glycine:2-oxoglutarate aminotransferase (2.6.1.4) | L-glutamate + glyoxylate ⇌ 2-oxoglutarate + glycine zwitterion | endoplasmic reticulum | - | - | -
UF01215_r: Glycine:oxaloacetate aminotransferase (2.6.1.35) | glycine zwitterion + oxaloacetate(2-) ⇌ L-aspartate + glyoxylate | endoplasmic reticulum | - | - | -
UF01238_r: L-Aspartate:phenylpyruvate aminotransferase (2.6.1.70) | L-aspartate + keto-phenylpyruvate ⇌ oxaloacetate(2-) + L-phenylalanine zwitterion | endoplasmic reticulum | - | - | -
UF01240_r: L-Methionine:glyoxylate aminotransferase (2.6.1.73) | glyoxylate + L-methionine zwitterion ⇌ 4-methylthio-2-oxobutanoate + glycine zwitterion | endoplasmic reticulum | - | - | -
UF01246_r: 4-aminobutanoate:glyoxylate aminotransferase (2.6.1.96) | 4-aminobutanoate + glyoxylate + H+ ⇌ glycine zwitterion + succinicate semialdehyde(1-) | endoplasmic reticulum | - | - | -
UF01247_r: 4-aminobutanoate:pyruvate aminotransferase (2.6.1.96) | L-alanine zwitterion + succinicate semialdehyde(1-) ⇌ 4-aminobutanoate + pyruvate + H+ | endoplasmic reticulum | - | - | -
UF01243_m: L-methionine:2-oxo-acid aminotransferase (2.6.1.88) | 2-oxoadipate(2-) + L-methionine zwitterion → 4-methylthio-2-oxobutanoate + L-2-aminoadipate(1-) | mitochondrion | - | - | -
UF01243_r: L-methionine:2-oxo-acid aminotransferase (2.6.1.88) | 2-oxoadipate(2-) + L-methionine zwitterion → 4-methylthio-2-oxobutanoate + L-2-aminoadipate(1-) | endoplasmic reticulum | - | - | -
UF01311_m: ATP:(R)-glycerate 2-phosphotransferase (2.7.1.165) | ATP(4-) + D-glycerate → 2-phosphonato-D-glycerate(3-) + ADP(3-) + H+ | mitochondrion | - | KAB8220230.1 | -
UF01968_m: 2-phospho-D-glycerate hydro-lyase (phosphoenolpyruvate-forming) (4.2.1.11) | 2-phosphonato-D-glycerate(3-) ⇌ water + phosphonatoenolpyruvate | mitochondrion | - | KAB8216145.1 | -
UF01345_m: (2.7.1.40) | H+ + phosphonatoenolpyruvate + UDP(3-) → pyruvate + UTP(4-) | mitochondrion | - | KAB8222091.1 | -
UF01450_r: ATP:UDP phosphotransferase (2.7.4.6) | ATP(4-) + UDP(3-) ⇌ ADP(3-) + UTP(4-) | endoplasmic reticulum | - | KAB8219678.1 | -
UF01508_r: acetoacetyl-CoA:acetate CoA-transferase (2.8.3.8) | acetoacetate + acetyl-CoA(4-) ⇌ acetoacetyl-CoA(4-) + acetate | endoplasmic reticulum | - | - | -
UF01511_r: Butanoyl-CoA:acetoacetate CoA-transferase (2.8.3.9) | acetoacetate + butyryl-CoA(4-) ⇌ acetoacetyl-CoA(4-) + butyrate | endoplasmic reticulum | - | - | -
UF01506_r: butanoyl-CoA:acetate CoA-transferase (2.8.3.8) | butyrate + acetyl-CoA(4-) ⇌ acetate + butyryl-CoA(4-) | endoplasmic reticulum | - | - | -
UF01777_r: N-Acetylputrescine acetylhydrolase (3.5.1.62) | N-acetylputrescinium(1+) + water ⇌ acetate + putrescine | endoplasmic reticulum | - | - | -
UF01040_r: acetyl-CoA:putrescine N-acetyltransferase (2.3.1.57) | acetyl-CoA(4-) + putrescine ⇌ N-acetylputrescinium(1+) + coenzyme A(4-) + H+ | endoplasmic reticulum | - | - | -
UF01665_m: adenosine-3'.5'-bisphosphate 3'-phosphohydrolase (3.1.3.7) | water + adenosine 3',5'-bismonophosphate(4-) → AMP(2-) + hydrogenphosphate | mitochondrion | - | KAB8219406.1 | -
UF01755_m: 10-Formyltetrahydrofolate amidohydrolase (3.5.1.10) | 10-formyltetrahydrofolate(2-) + water → formate + H+ + (6S)-5,6,7,8-tetrahydrofolate | mitochondrion | - | KAB8226018.1 | -
UF01941_m: L-threonine acetaldehyde-lyase (glycine-forming) (4.1.2.5) | L-threonine zwitterion → acetaldehyde + glycine zwitterion | mitochondrion | - | - | -
UF02093_m: propane-1.2-diol hydro-lyase (4.2.1.28) | Propane-1,2-dio → propanal + water | mitochondrion | - | - | -
UF02093_x: propane-1.2-diol hydro-lyase (4.2.1.28) | Propane-1,2-dio → propanal + water | peroxisome | - | - | -
UF02156_m: lactate racemase (5.1.2.1) | (S)-lactate ⇌ (R)-lactate | mitochondrion | - | - | -
UF01971_m: (R)-lactate hydro-lyase | (R)-lactate + H+ → water + methylglyoxal | mitochondrion | - | KAB8223726.1 or KAB8220922.1 or KAB8222442.1 | -
UF02156_x: lactate racemase (5.1.2.1) | (S)-lactate ⇌ (R)-lactate | peroxisome | - | - | -
UF01971_x: (R)-lactate hydro-lyase | (R)-lactate + H+ → water + methylglyoxal | peroxisome | - | KAB8223726.1 or KAB8220922.1 or KAB8222442.1 | -
UF02158_m: D-Ribulose-5-phosphate 3-epimerase (5.1.3.1) | D-ribulose 5-phosphate ⇌ D-xylulose 5-phosphate | mitochondrion | - | KAB8219798.1 | -
UF00863_m: sedoheptulose-7-phosphate:D-glyceraldehyde-3-phosphate glycolaldehyde transferase (2.2.1.1) | aldehydo-D-ribose 5-phosphate(2-) + D-xylulose 5-phosphate ⇌ sedoheptulose 7-phosphate(2-) + D-glyceraldehyde 3-phosphate(2-) | mitochondrion | - | KAB8223668.1 | -
UF00864_m: D-Fructose 6-phosphate:D-glyceraldehyde-3-phosphate glycolaldehyde transferase (2.2.1.1) | D-erythrose 4-phosphate(2-) + D-xylulose 5-phosphate ⇌ beta-D-fructofuranose 6-phosphate(2-) + D-glyceraldehyde 3-phosphate(2-) | mitochondrion | - | KAB8223668.1 | -
UF00865_m: sedoheptulose-7-phosphate:D-glyceraldehyde-3-phosphate glyceronetransferase (2.2.1.2) | D-glyceraldehyde 3-phosphate(2-) + sedoheptulose 7-phosphate(2-) ⇌ D-erythrose 4-phosphate(2-) + beta-D-fructofuranose 6-phosphate(2-) | mitochondrion | - | KAB8218364.1 or KAB8218293.1 | -
UF02158_x: D-Ribulose-5-phosphate 3-epimerase (5.1.3.1) | D-ribulose 5-phosphate ⇌ D-xylulose 5-phosphate | peroxisome | - | KAB8219798.1 | -
UF02170_m: D-ribose-5-phosphate aldose-ketose-isomerase (5.3.1.6) | D-ribulose 5-phosphate ⇌ aldehydo-D-ribose 5-phosphate(2-) | mitochondrion | - | KAB8226200.1 | -
UF00047_C: D-threonine dehydrogenase (1.1.1.103) | NADP(3-) + D-threonine ⇌ L-2-amino-3-oxobutanoic acid zwitterion + H+ + NADPH(4-) | cytosol | 1.1.1.103 | KAB8213580.1 | -
UF02897_C: torulene conversion | 3 H+ + NADPH(4-) + dioxygen + torulene → water + 1'-hydroxytorulene + NADP(3-) | cytosol | - | - | -
UF00418_c: squalene.NADPH-hemoprotein:oxygen oxidoreductase (2.3-epoxidizing) (1.14.14.17) | squalene + H+ + NADPH(4-) + dioxygen → (S)-2,3-epoxysqualene + water + NADP(3-) | cytosol | - | KAB8224055.1 | -
UF02236_c: (S)-2.3-Epoxysqualene mutase (cyclizing. lanosterol-forming) (5.4.99.7) | (S)-2,3-epoxysqualene → lanosterol | cytosol | - | KAB8224343.1 or KAB8221188.1 | -
UF01156_c: squalene synthase (2.5.1.21) | 2 2-trans,6-trans-farnesyl diphosphate(3-) + H+ + NADPH(4-) → NADP(3-) + 2 diphosphate(3-) + squalene | cytosol | - | KAB8226661.1 | -
UF02392_M: Complex III (7.1.1.8) | 2 ferricytochrome c + 4 H+ + ubiquinol-6 → 2 ferrocytochrome c + 4 H+ + ubiquinone-6 | mitochondrion | 7.1.1.8, 1.10.2.2 | KAB8226471.1 | -
UF00806_M: Complex IV - Ferrocytochrome-c:oxygen oxidoreductase (1.7.2.1|1.9.3.1) | 4 ferrocytochrome c + 8 H+ + dioxygen → 4 ferricytochrome c + 2 water + 4 H+ | mitochondrion | 7.1.1.9, 1.9.3.1 | - | -